Protein glycosylation in Debaryomyces hansenii CBS767

Class: Protein modification. Proteins placed by automatic annotation (unreviewed entries).

Member: UDP-N-acetylglucosamine--dolichyl-phosphate N-acetylglucosaminephosphotransferase (EC 2.7.8.15). Genes: DEHA2C10142g (Q6BUJ4)
  a di-trans,poly-cis-dolichyl phosphate + UDP-N-acetyl-alpha-D-glucosamine = an N-acetyl-alpha-D-glucosaminyl-diphospho-di-trans,poly-cis-dolichol + UMP [RHEA:13289]
Member: dolichyldiphosphatase (EC 3.6.1.43). Genes: DEHA2C02222g (Q6BVJ2)
  a di-trans,poly-cis-dolichyl diphosphate + H2O = a di-trans,poly-cis-dolichyl phosphate + phosphate + H(+) [RHEA:14385]
Member: dolichyl-phosphate-mannose--protein mannosyltransferase (EC 2.4.1.109). Genes: DEHA2F05126g (Q6BMI7), DEHA2F04840g (Q6BMJ8), DEHA2D06402g (Q6BST4)
  a di-trans,poly-cis-dolichyl beta-D-mannosyl phosphate + L-seryl-[protein] = 3-O-(alpha-D-mannosyl)-L-seryl-[protein] + a di-trans,poly-cis-dolichyl phosphate + H(+) [RHEA:17377]
  a di-trans,poly-cis-dolichyl beta-D-mannosyl phosphate + L-threonyl-[protein] = 3-O-(alpha-D-mannosyl)-L-threonyl-[protein] + a di-trans,poly-cis-dolichyl phosphate + H(+) [RHEA:53396]
Member: dolichyl-phosphate beta-D-mannosyltransferase (EC 2.4.1.83). Genes: DEHA2G15136g (Q6BHX2)
  a di-trans,poly-cis-dolichyl phosphate + GDP-alpha-D-mannose = a di-trans,poly-cis-dolichyl beta-D-mannosyl phosphate + GDP [RHEA:21184]
Member: dolichyl-diphosphooligosaccharide--protein glycotransferase (EC 2.4.99.18). Genes: DEHA2B04554g (Q6BXA9)
  a di-trans,poly-cis-dolichyl diphosphooligosaccharide + L-asparaginyl-[protein] = N(4)-(oligosaccharide-(1->4)-N-acetyl-beta-D-glucosaminyl-(1->4)-N-acetyl-beta-D-glucosaminyl)-L-asparaginyl-[protein] + a di-trans,poly-cis-dolichyl diphosphate + H(+) [RHEA:22980]
Member: dolichyl-P-Man:Man7GlcNAc2-PP-dolichol alpha-1,6-mannosyltransferase (EC 2.4.1.260). Genes: DEHA2C17270g (B5RTD2)
  an alpha-D-Man-(1->2)-alpha-D-Man-(1->2)-alpha-D-Man-(1->3)-[alpha-D-Man-(1->2)-alpha-D-Man-(1->3)-alpha-D-Man-(1->6)]-beta-D-Man-(1->4)-beta-D-GlcNAc-(1->4)-alpha-D-GlcNAc-diphospho-di-trans,poly-cis-dolichol + a di-trans,poly-cis-dolichyl beta-D-mannosyl phosphate = an alpha-D-Man-(1->2)-alpha-D-Man-(1->2)-alpha-D-Man-(1->3)-[alpha-D-Man-(1->2)-alpha-D-Man-(1->3)-[alpha-D-Man-(1->6)]-alpha-D-Man-(1->6)]-beta-D-Man-(1->4)-beta-D-GlcNAc-(1->4)-alpha-D-GlcNAc-diphospho-di-trans,poly-cis-dolichol + a di-trans,poly-cis-dolichyl phosphate + H(+) [RHEA:29535]
Member: ditrans,polycis-polyprenyl diphosphate synthase [(2E,6E)-farnesyl diphosphate specific] (EC 2.5.1.87). Genes: DEHA2B14300g (Q6BW53)
  n isopentenyl diphosphate + (2E,6E)-farnesyl diphosphate = a di-trans,poly-cis-polyprenyl diphosphate + n diphosphate [RHEA:53008]
Member: dolichyl-phosphate-mannose--protein mannosyltransferase (EC 2.4.1.109). Genes: DEHA2E07986g (B5RTX3), DEHA2D10648g (Q6BS92)
  a di-trans,poly-cis-dolichyl beta-D-mannosyl phosphate + L-threonyl-[protein] = 3-O-(alpha-D-mannosyl)-L-threonyl-[protein] + a di-trans,poly-cis-dolichyl phosphate + H(+) [RHEA:53396]
  a di-trans,poly-cis-dolichyl beta-D-mannosyl phosphate + L-seryl-[protein] = 3-O-(alpha-D-mannosyl)-L-seryl-[protein] + a di-trans,poly-cis-dolichyl phosphate + H(+) [RHEA:17377]
Member: polyprenal reductase (EC 1.3.1.94). Genes: DEHA2B09592g (Q6BWP9)
  a di-trans,poly-cis-dolichal + NADP(+) = a di-trans,poly-cis-polyprenal + NADPH + H(+) [RHEA:80727]
Other members. Genes: DEHA2B12584g (B5RSZ4), DEHA2C12078g (B5RTA4), DEHA2E21428g (B5RU50), DEHA2G05038g (Q6BJ56), DEHA2G01232g (Q6BJN0), DEHA2F16764g (Q6BL32), DEHA2F09460g (Q6BLZ9), DEHA2C11968g (Q6BUC3), DEHA2C10868g (Q6BUG4), DEHA2C03696g (Q6BVC7), DEHA2C03476g (Q6BVD5), DEHA2C00330g (Q6BVS2), DEHA2B15488g (Q6BVZ6), DEHA2B06908g (Q6BX10), DEHA2B03124g (Q6BXG9), DEHA2A03190g (Q6BZ87), DEHA2A02024g (Q6BZE2)
